# Tyrosine metabolism - Cellulomonas flavigena
KEGG pathway cfl00350
Organism: Cellulomonas flavigena (Prokaryotes > Bacteria > Actinomycetota > Cellulomonas)
Projected from a reference pathway through KEGG orthologs, so not all of it need apply to this organism.
Class: Metabolism > Amino acid metabolism

[Reactions]
- L-Tyrosine <=> 3-(4-Hydroxyphenyl)pyruvate. L-Tyrosine + 2-Oxoglutarate <=> 3-(4-Hydroxyphenyl)pyruvate + L-Glutamate (R00734, EC 2.6.1.1, 2.6.1.9). Catalysed by aspartate aminotransferase: Cfla_2679; histidinol-phosphate aminotransferase: Cfla_1613, Cfla_3395.
- 2,5-Dihydroxybenzoate => Maleylpyruvate. 2,5-Dihydroxybenzoate + Oxygen <=> Maleylpyruvate (R02656, EC 1.13.11.4). Catalysed by gentisate 1,2-dioxygenase: Cfla_0280.
- Maleylpyruvate <=> 3-Fumarylpyruvate (R03868, EC 5.2.1.4). Catalysed by maleylpyruvate isomerase: Cfla_0282.
- 3-Fumarylpyruvate => Pyruvate + Fumarate. 3-Fumarylpyruvate + H2O <=> Fumarate + Pyruvate (R01085, EC 3.7.1.5). Catalysed by acylpyruvate hydrolase: Cfla_0281.
- Succinate semialdehyde => Succinate. Succinate semialdehyde + NAD+ + H2O <=> Succinate + NADH + H+ (R00713, EC 1.2.1.16). Catalysed by succinate-semialdehyde dehydrogenase / glutarate-semialdehyde dehydrogenase: Cfla_1526, Cfla_2579.
- Succinate semialdehyde => Succinate. Succinate semialdehyde + NADP+ + H2O <=> Succinate + NADPH + H+ (R00714, EC 1.2.1.16, 1.2.1.79). Catalysed by succinate-semialdehyde dehydrogenase / glutarate-semialdehyde dehydrogenase: Cfla_1526, Cfla_2579.
- 3,4-Dihydroxyphenylethyleneglycol <=> 3,4-Dihydroxymandelaldehyde. 3,4-Dihydroxyphenylethyleneglycol + NAD+ <=> 3,4-Dihydroxymandelaldehyde + NADH + H+ (R04880, EC 1.1.1.1). Catalysed by acetaldehyde dehydrogenase / alcohol dehydrogenase: Cfla_1049.
